Clusters of the STRING functional association network
Organism: Rhodanobacter denitrificans

Two-component sensor kinase N-terminal, and Transcriptional regulatory protein, C terminal: AGG87365.1, AGG87366.1, AGG89721.1, AGG89879.1, AGG89880.1
Protein export: secE, secY, yajC, secD, secF, ffh, AGG89245.1, ftsY, secA, secB, yidC
Mixed, incl. Transcriptional regulatory protein, C terminal, and HAMP (Histidine kinases, Adenylyl cyclases, Methyl binding proteins, Phosphatases) domain: AGG90494.1, AGG90495.1, AGG90496.1, AGG90497.1, AGG90498.1
Intracellular protein transmembrane transport, and Protein carrier chaperone: secE, secY, AGG89245.1, secA, yidC
Mixed, incl. Helix_turn_helix, Lux Regulon, and Signal transduction histidine kinase, subgroup 3, dimerisation and phosphoacceptor domain: AGG87201.1, AGG88217.1, AGG88218.1, AGG88219.1, AGG88220.1, AGG88678.1, AGG88954.1, AGG88955.1, AGG89360.1, AGG89812.1, AGG89813.1, AGG90115.1, AGG90162.1, AGG90163.1, AGG90448.1, AGG90449.1, AGG90450.1, AGG90451.1, AGG90452.1
Helix_turn_helix, Lux Regulon, and Signal transduction histidine kinase, subgroup 3, dimerisation and phosphoacceptor domain: AGG87201.1, AGG88217.1, AGG88218.1, AGG88219.1, AGG88220.1, AGG88678.1, AGG88954.1, AGG88955.1, AGG89812.1, AGG89813.1
Helix_turn_helix, Lux Regulon, and Signal transduction histidine kinase, subgroup 3, dimerisation and phosphoacceptor domain: AGG88678.1, AGG88954.1, AGG88955.1, AGG89812.1, AGG89813.1
Mixed, incl. Protein kinase, ATP binding site, and Forkhead associated domain: AGG90448.1, AGG90449.1, AGG90450.1, AGG90451.1, AGG90452.1
Mixed, incl. Diguanylate cyclase activity: AGG89541.1, AGG89542.1, AGG89543.1, AGG89544.1, AGG89545.1
Mixed, incl. Regulation of nitrogen utilization, and Alkyl hydroperoxide reductase subunit C/ Thiol specific antioxidant: AGG87261.1, AGG87262.1, AGG87263.1, AGG87281.1, AGG87282.1, AGG87283.1, AGG87284.1, AGG87285.1, AGG87286.1, ntrC, AGG87524.1, AGG87525.1, glnE, glnD, AGG88868.1, AGG89609.1, AGG89610.1, AGG90667.1, AGG90668.1
Mixed, incl. Regulation of nitrogen utilization, and GlnD PII-uridylyltransferase: AGG87261.1, AGG87262.1, AGG87263.1, AGG87286.1, ntrC, AGG87524.1, AGG87525.1, glnE, glnD, AGG88868.1, AGG90667.1, AGG90668.1
Regulation of nitrogen utilization, and Sigma-54 interaction domain, ATP-binding site 1: AGG87262.1, AGG87263.1, AGG87286.1, ntrC, glnD, AGG88868.1
Mixed, incl. DksA, N-terminal domain superfamily, and Peroxiredoxin, AhpC-type: AGG87281.1, AGG87282.1, AGG87283.1, AGG87284.1, AGG87285.1
Mixed, incl. Prokaryotic N-terminal methylation motif, and Type IV pilus-dependent motility: AGG87893.1, AGG87894.1, AGG87895.1, AGG87896.1, AGG87897.1, AGG87898.1, AGG88011.1, AGG88012.1, AGG88067.1, AGG88068.1, AGG88069.1, AGG88070.1, AGG88081.1, AGG88082.1, AGG88083.1, AGG88084.1, AGG88396.1, AGG88397.1, AGG88398.1, AGG88399.1, AGG88400.1, AGG88401.1, AGG88496.1, AGG88584.1, AGG88585.1, AGG88586.1, AGG88587.1, AGG88588.1, AGG88589.1, AGG89863.1, AGG90404.1, AGG90405.1, AGG90406.1, AGG90407.1, AGG90408.1, AGG90752.1, AGG90777.1, AGG90778.1, AGG90779.1, AGG90780.1, AGG90781.1, AGG90782.1, AGG90783.1, AGG90784.1, AGG90785.1, AGG90786.1, AGG90787.1, AGG90788.1, glyS, glyQ, AGG90892.1
Mixed, incl. Pilus assembly, and Pilin-like: AGG87893.1, AGG87894.1, AGG87895.1, AGG87896.1, AGG87897.1, AGG87898.1, AGG88081.1, AGG88082.1, AGG88083.1, AGG88084.1, AGG88396.1, AGG88397.1, AGG88398.1, AGG88399.1, AGG88400.1, AGG88401.1, AGG88496.1, AGG88584.1, AGG88585.1, AGG88586.1, AGG88587.1, AGG88588.1, AGG88589.1, AGG89863.1, AGG90404.1, AGG90405.1, AGG90406.1, AGG90407.1, AGG90408.1, AGG90752.1
Pilus assembly, and Type II transport protein GspH: AGG87893.1, AGG87894.1, AGG87895.1, AGG87896.1, AGG87897.1, AGG87898.1, AGG88396.1, AGG88397.1, AGG88398.1, AGG88399.1, AGG88400.1, AGG88401.1, AGG88496.1, AGG89863.1, AGG90404.1, AGG90405.1, AGG90406.1, AGG90407.1, AGG90408.1, AGG90752.1
Pilus assembly, and Type II transport protein GspH: AGG88396.1, AGG88397.1, AGG88398.1, AGG88399.1, AGG88400.1, AGG88401.1, AGG88496.1, AGG89863.1, AGG90404.1, AGG90405.1, AGG90406.1, AGG90407.1, AGG90408.1, AGG90752.1
Mixed, incl. PilX N-terminal, and PilC beta-propeller domain: AGG88396.1, AGG88397.1, AGG88398.1, AGG88399.1, AGG88400.1
Type IV pilus, and NolW-like: AGG90404.1, AGG90405.1, AGG90406.1, AGG90407.1, AGG90408.1
Type IV pilus assembly, and PilC beta-propeller domain: AGG87893.1, AGG87895.1, AGG87896.1, AGG87897.1, AGG87898.1
Mixed, incl. Maf-like protein, and Transglutaminase-like: AGG88584.1, AGG88585.1, AGG88586.1, AGG88587.1, AGG88588.1, AGG88589.1
Bacterial secretion system, and Type II/IV secretion system protein: AGG88011.1, AGG88012.1, AGG88067.1, AGG88068.1, AGG88069.1, AGG88070.1, AGG90777.1, AGG90778.1, AGG90779.1, AGG90780.1, AGG90781.1, AGG90782.1, AGG90783.1, AGG90784.1, AGG90785.1, AGG90786.1, AGG90787.1, AGG90788.1
Bacterial secretion system: AGG90777.1, AGG90778.1, AGG90779.1, AGG90780.1, AGG90781.1, AGG90782.1, AGG90783.1, AGG90784.1, AGG90785.1, AGG90786.1, AGG90787.1
Protein transporter activity, and Fimbrial assembly protein (PilN): AGG90779.1, AGG90780.1, AGG90781.1, AGG90782.1, AGG90783.1, AGG90784.1
Aminoacyl-tRNA biosynthesis: AGG87760.1, aspS, glnS, proS, valS, thrS, pheS, pheT, leuS, asnS, ileS, metG, gltX, hisS, tyrS, argS
Pilus retraction protein PilT/PilU, and Aspartic-type peptidase activity: AGG88011.1, AGG88012.1, AGG88067.1, AGG88069.1, AGG88070.1
Mixed, incl. MPN domain, and Horizontal gene transfer: AGG89465.1, AGG89702.1, AGG89703.1, AGG89704.1, rsmI, AGG90347.1, AGG90348.1, AGG90350.1, AGG90351.1, AGG90352.1, AGG90353.1, AGG90666.1, AGG90726.1, AGG90751.1, AGG90906.1
Horizontal gene transfer, and MPN domain: AGG89465.1, AGG90666.1, AGG90726.1, AGG90751.1, AGG90906.1
Aminoacyl-tRNA synthetase, class I, conserved site, and Anticodon binding domain: proS, valS, thrS, pheS, pheT, leuS, ileS, metG, gltX, argS
Mixed, incl. Nucleoside transport, and rRNA 2-O-methylation: rsmI, AGG90347.1, AGG90348.1, AGG90350.1, AGG90351.1, AGG90352.1, AGG90353.1
Mixed, incl. Von Willebrand factor (vWF) type A domain, and ATPase, AAA-3: AGG89145.1, AGG90285.1, AGG90286.1, AGG90287.1, AGG90288.1, AGG90289.1, AGG90290.1, AGG90291.1, AGG90292.1, AGG90293.1, AGG90305.1, AGG90398.1, AGG90399.1, AGG90400.1, AGG90401.1, AGG90402.1, AGG90403.1
Aminoacyl-tRNA synthetase, class Ia, anticodon-binding: proS, leuS, ileS, metG, argS
Mixed, incl. Domain of unknown function DUF58, and RDD family: AGG90285.1, AGG90287.1, AGG90288.1, AGG90289.1, AGG90290.1
Von Willebrand factor A-like domain superfamily, and Transmembrane helix: AGG90398.1, AGG90399.1, AGG90400.1, AGG90401.1, AGG90402.1
Mixed, incl. Protein transport across the cell outer membrane, and Autotransporter-associated beta strand repeat: AGG89131.1, AGG89132.1, AGG89133.1, AGG89134.1, AGG89135.1, AGG89136.1, AGG89137.1, AGG89138.1, AGG89139.1, AGG89140.1, AGG89141.1, AGG89142.1, AGG89143.1, AGG89144.1
Mixed, incl. GspF/PilC family, and Type II/III secretion system: AGG89132.1, AGG89133.1, AGG89134.1, AGG89135.1, AGG89136.1, AGG89137.1
Mixed, incl. Cytochrome complex assembly, and Tryptophan metabolism: AGG87253.1, kynA, AGG87727.1, AGG87912.1, AGG88323.1, AGG88324.1, AGG88325.1, AGG88326.1, AGG88327.1, AGG88328.1, kynU, AGG88371.1, AGG88372.1, AGG88373.1, AGG88375.1, nbaC, AGG88626.1, AGG88627.1, AGG88679.1, AGG89477.1, AGG89478.1, AGG89479.1, AGG89480.1, AGG89481.1, AGG89482.1, AGG89483.1, AGG89484.1, AGG89485.1, kmo, AGG89487.1, ccmA, AGG89489.1, ccmC, AGG89491.1, ccmE, AGG89493.1, AGG89494.1, AGG89495.1, AGG89496.1, AGG89663.1, AGG89664.1, AGG89738.1, AGG90910.1, AGG90987.1, AGG90988.1
Mixed, incl. Cytochrome complex assembly, and Poly-hydroxybutyrate metabolic process: AGG87912.1, AGG88626.1, AGG88627.1, AGG88679.1, AGG89477.1, AGG89478.1, AGG89479.1, AGG89480.1, AGG89481.1, AGG89482.1, AGG89483.1, AGG89484.1, AGG89485.1, AGG89487.1, ccmA, AGG89489.1, ccmC, AGG89491.1, ccmE, AGG89493.1, AGG89494.1, AGG89495.1, AGG89496.1, AGG89738.1, AGG90910.1
Mixed, incl. Cytochrome complex assembly, and Glycine zipper 2TM domain: AGG89477.1, AGG89478.1, AGG89479.1, AGG89480.1, AGG89481.1, AGG89482.1, AGG89483.1, AGG89487.1, ccmA, AGG89489.1, ccmC, AGG89491.1, ccmE, AGG89493.1, AGG89494.1, AGG89495.1, AGG89496.1
Cytochrome complex assembly: AGG89487.1, ccmA, AGG89489.1, ccmC, AGG89491.1, ccmE, AGG89493.1, AGG89494.1, AGG89495.1, AGG89496.1
